Propanoyl-CoA degradation in Qipengyuania flava

Class: Metabolic intermediate metabolism. Proteins placed by automatic annotation (unreviewed entries).

Sub-pathway: succinyl-CoA from propanoyl-CoA
Step 1 of 3: propionyl-CoA carboxylase (EC 6.4.1.3). Genes: pccA (EKJ_14910, A0A3T1CI00)
  propanoyl-CoA + hydrogencarbonate + ATP = (S)-methylmalonyl-CoA + ADP + phosphate + H(+) [RHEA:23720]
